L-histidine degradation into L-glutamate in Costertonia aggregata

Class: Amino-acid degradation. Proteins placed by automatic annotation (unreviewed entries).

Sub-pathway: N-formimidoyl-L-glutamate from L-histidine
Step 1 of 3: histidine ammonia-lyase (EC 4.3.1.3). Genes: hutH (HYG79_04705, A0A7H9AMI7)
  L-histidine = trans-urocanate + NH4(+) [RHEA:21232]
Step 2 of 3: urocanate hydratase (EC 4.2.1.49). Genes: HYG79_04715 (A0A7H9AMR0)
  4-imidazolone-5-propanoate = trans-urocanate + H2O [RHEA:13101]

Sub-pathway: L-glutamate from N-formimidoyl-L-glutamate (hydrolase route)
Step 1 of 1: formimidoylglutamase (EC 3.5.3.8). Genes: hutG (HYG79_04720, A0A7H9AN13)
  N-formimidoyl-L-glutamate + H2O = formamide + L-glutamate [RHEA:22492]
